A KEGG organism pathway
Organism: Kluyvera genomosp. 3 (Prokaryotes > Bacteria > Enterobacteria > Kluyvera)
The steps and any description are KEGG's general ones. This genome's genes are matched to them by orthology.
Only part of this genome's gene assignments is listed here.

## Reactions
* 3,4-Dihydroxybenzoate => 3-Carboxy-cis,cis-muconate. 3,4-Dihydroxybenzoate + Oxygen <=> 3-Carboxy-cis,cis-muconate (R01631, EC 1.13.11.3). Catalysed by protocatechuate 3,4-dioxygenase, alpha subunit: pcaG (GY169_11035); protocatechuate 3,4-dioxygenase, beta subunit: pcaH (GY169_11040).
* Fluorene => Fluoren-9-ol. Fluorene + Oxygen + NADH + H+ <=> Fluoren-9-ol + NAD+ + H2O (R05422, EC 1.14.12.12, 1.14.12.-). Catalysed by naphthalene 1,2-dioxygenase ferredoxin component: GY169_11705; naphthalene 1,2-dioxygenase ferredoxin reductase component: GY169_11720.
* Fluorene => (+)-(3S,4R)-cis-3,4-Dihydroxy-3,4-dihydrofluorene. Fluorene + Oxygen + NADH + H+ <=> (+)-(3S,4R)-cis-3,4-Dihydroxy-3,4-dihydrofluorene + NAD+ (R05423, EC 1.14.12.12). Catalysed by naphthalene 1,2-dioxygenase ferredoxin component: GY169_11705; naphthalene 1,2-dioxygenase ferredoxin reductase component: GY169_11720.
* Anthracene => Anthracene-cis-1,2-dihydrodiol. Anthracene + Oxygen + NADH + H+ <=> Anthracene-cis-1,2-dihydrodiol + NAD+ (R07704, EC 1.14.12.12). Catalysed by naphthalene 1,2-dioxygenase ferredoxin component: GY169_11705; naphthalene 1,2-dioxygenase ferredoxin reductase component: GY169_11720.
* Benzo[a]pyrene => Benzo[a]pyrene-cis-9,10-dihydrodiol. Benzo[a]pyrene + Oxygen + NADH + H+ <=> Benzo[a]pyrene-cis-9,10-dihydrodiol + NAD+ (R09159, EC 1.14.12.12). Catalysed by naphthalene 1,2-dioxygenase ferredoxin component: GY169_11705; naphthalene 1,2-dioxygenase ferredoxin reductase component: GY169_11720.

The pathway described above: Polycyclic aromatic hydrocarbon degradation - Kluyvera genomosp. 3
KEGG pathway kgn00624
Class: Metabolism > Xenobiotics biodegradation and metabolism
